Steroid biosynthesis in Tribolium castaneum
Subsystem of Path2Models BMID000000141103, a genome-scale metabolic model of Tribolium castaneum. It holds 10 reactions and 4 genes.
The model assigns no subsystems; reactions are grouped by the KEGG pathway of their KEGG reaction, so a group may be only a fragment of its pathway. Arrows are two-way because the pipeline did not curate directions.

- H(+) + 24-methylenecholesterol + NADPH <-> campesterol + NADP(+) in the intracellular. R07493 (EC 1.3.1.72), encoded by LOC100142196. KEGG R07493.
- H(+) + NADPH + desmosterol <-> cholesterol + NADP(+) in the intracellular. cholesterol:NADP+ Delta24-oxidoreductase (EC 1.3.1.72), encoded by LOC100142196. KEGG R01457.
- cholesterol + acyl-CoA <-> CoA + cholesterol ester in the intracellular. Acyl-CoA:cholesterol O-acyltransferase (EC 2.3.1.26), encoded by LOC658068 or LOC658748. KEGG R01461.
- H(+) + NADPH + 7-dehydrodesmosterol <-> NADP(+) + cholesta-5,7-dien-3beta-ol in the intracellular. R07507 (EC 1.3.1.72), encoded by LOC100142196. KEGG R07507.
- H(+) + NADPH + 5alpha-cholesta-7,24-dien-3beta-ol <-> NADP(+) + 5alpha-cholest-7-en-3beta-ol in the intracellular. lanosterol D24-reductase (EC 1.3.1.72), encoded by LOC100142196. KEGG R05703.
- H(+) + zymosterol + NADPH <-> 5alpha-cholest-8-en-3beta-ol + NADP(+) in the intracellular. R07498 (EC 1.3.1.72), encoded by LOC100142196. KEGG R07498.
- H(+) + NADPH + 14-demethyllanosterol <-> NADP(+) + 4,4-dimethyl-5α-cholesta-8-en-3-β-ol in the intracellular. R07499 (EC 1.3.1.72), encoded by LOC100142196. KEGG R07499.
- H(+) + isofucosterol + NADPH <-> sitosterol + NADP(+) in the intracellular. R07488 (EC 1.3.1.70, 1.3.1.72), encoded by LOC100142196. KEGG R07488.
- H(+) + lanosterol + NADPH <-> 24,25-dihydrolanosterol + NADP(+) in the intracellular. lanosterol delta24-reductase (EC 1.3.1.72), encoded by LOC100142196. KEGG R03689.
- 4 H2O + 4α-carboxy-4β-methyl-5α-cholesta-8,24-dien-3β-ol + 3 NADP(+) <-> 2 H(+) + 3 dioxygen + 3 NADPH + 14-demethyllanosterol in the intracellular. R07509 (EC 1.14.13.72), encoded by LOC654920. KEGG R07509.

Genes: LOC100142196, LOC654920, LOC658068, LOC658748